Organism: Citrus sinensis. Proteins placed by automatic annotation (unreviewed entries).

Sub-pathway: 2-oxobutanoate from L-threonine
Step 1 of 1: threonine ammonia-lyase (EC 4.3.1.19). Genes: CISIN_1g048400mg (A0A067F0R7)
  L-threonine = 2-oxobutanoate + NH4(+) [RHEA:22108]

Sub-pathway: L-isoleucine from 2-oxobutanoate
Step 1 of 4: acetolactate synthase (EC 2.2.1.6). Genes: CISIN_1g040733mg (A0A067DPR3), CISIN_1g048725mg (A0A067E0B2), CISIN_1g0114912mg (A0A067GP57)
  2 pyruvate + H(+) = (2S)-2-acetolactate + CO2 [RHEA:25249]
Step 2 of 4: ketol-acid reductoisomerase (NADP(+)) (EC 1.1.1.86); ketol-acid reductoisomerase [NAD(P)(+)] (EC 1.1.1.383). Genes: CISIN_1g007951mg (A0A067EH80)
  (2R)-2,3-dihydroxy-3-methylbutanoate + NADP(+) = (2S)-2-acetolactate + NADPH + H(+) [RHEA:22068]
  (2R,3R)-2,3-dihydroxy-3-methylpentanoate + NADP(+) = (S)-2-ethyl-2-hydroxy-3-oxobutanoate + NADPH + H(+) [RHEA:13493]
Step 3 of 4: dihydroxy-acid dehydratase (EC 4.2.1.9). Genes: CISIN_1g007192mg (A0A067DKU2)
  (2R,3R)-2,3-dihydroxy-3-methylpentanoate = (S)-3-methyl-2-oxopentanoate + H2O [RHEA:27694]
  (2R)-2,3-dihydroxy-3-methylbutanoate = 3-methyl-2-oxobutanoate + H2O [RHEA:24809]

Not placed at a step:
Other members. Genes: CISIN_1g015044mg (A0A067DE47), CISIN_1g047033mg (A0A067E5E7), CISIN_1g007951mg (A0A067EKV4), CISIN_1g0181982mg (A0A067EWV7), CISIN_1g0414212mg (A0A067F832), CISIN_1g014834mg (A0A067FPT2), CISIN_1g0114911mg (A0A067GBY6)

Pathway: L-isoleucine biosynthesis (amino-acid biosynthesis) in Citrus sinensis.
